A KEGG organism pathway
Organism: Neokomagataea tanensis (Prokaryotes > Bacteria > Alphaproteobacteria > Neokomagataea)
Projected from a reference pathway through KEGG orthologs, so not all of it need apply to this organism.

## Reactions
* 2-Phosphoglycolate => Glycolate. 2-Phosphoglycolate + H2O <=> Glycolate + Orthophosphate (R01334, EC 3.1.3.18). Catalysed by phosphoglycolate phosphatase: D5366_01975.
* Hydrogen peroxide => Oxygen. 2 Hydrogen peroxide <=> Oxygen + 2 H2O (R00009, EC 1.11.1.6). Catalysed by catalase: D5366_05220, D5366_04100.
* Glycine => L-Serine. 5,10-Methylenetetrahydrofolate + Glycine + H2O <=> Tetrahydrofolate + L-Serine (R00945, EC 2.1.2.1). Catalysed by glycine hydroxymethyltransferase: D5366_10875.
* Glycine => Ammonia. Glycine + Tetrahydrofolate + NAD+ <=> 5,10-Methylenetetrahydrofolate + Ammonia + CO2 + NADH + H+ (R01221, EC 1.4.1.27). Catalysed by glycine cleavage system P protein (glycine dehydrogenase): gcvP (D5366_05095); dihydrolipoyl dehydrogenase: lpdA (D5366_10765); glycine cleavage system T protein (aminomethyltransferase): gcvT (D5366_05085); glycine cleavage system H protein: gcvH (D5366_05090).
* Acetyl-CoA + Oxaloacetate <=> Citrate. Citrate + CoA <=> Acetyl-CoA + H2O + Oxaloacetate (R00351, EC 2.3.3.1). Catalysed by citrate synthase: D5366_02425.
* Citrate <=> cis-Aconitate. Citrate <=> cis-Aconitate + H2O (R01325, EC 4.2.1.3). Catalysed by aconitate hydratase: acnA (D5366_04765).
* cis-Aconitate <=> Isocitrate. Isocitrate <=> cis-Aconitate + H2O (R01900, EC 4.2.1.3). Catalysed by aconitate hydratase: acnA.
* L-Glutamate => L-Glutamine. ATP + L-Glutamate + Ammonia <=> ADP + Orthophosphate + L-Glutamine (R00253, EC 6.3.1.2). Catalysed by glutamine synthetase: glnA (D5366_05125).
* 4-Hydroxy-2-oxoglutarate <=> Pyruvate + Glyoxylate (R00470, EC 4.1.3.42). Catalysed by 2-dehydro-3-deoxyphosphogluconate aldolase / (4S)-4-hydroxy-2-oxoglutarate aldolase: eda (D5366_06945).

Name of this pathway: Glyoxylate and dicarboxylate metabolism - Neokomagataea tanensis
KEGG pathway ntn00630
Class: Metabolism > Carbohydrate metabolism

## Modules complete in this genome
* Glycine cleavage system (M00621)
